MapMan bin: Cell cycle organisation > DNA replication > elongation > single-stranded-DNA binding RPA complex
Species: Capsicum annuum
Database: MapMan bin assignment (PLAZA 5.0)
Identifier: 13.2.3.5
Parent bin: Cell cycle organisation > DNA replication > elongation
Child terms with annotated genes: Cell cycle organisation > DNA replication > elongation > single-stranded-DNA binding RPA complex > component RPA1 (3); Cell cycle organisation > DNA replication > elongation > single-stranded-DNA binding RPA complex > component RPA2 (2); Cell cycle organisation > DNA replication > elongation > single-stranded-DNA binding RPA complex > component RPA3 (2)

Cell cycle organisation > DNA replication > elongation > single-stranded-DNA binding RPA complex > component RPA1 (3):
CAN.G148.16, CAN.G1228.20, CAN.G1427.10

Cell cycle organisation > DNA replication > elongation > single-stranded-DNA binding RPA complex > component RPA2 (2):
- CAN.G308.33
- CAN.G674.8

Cell cycle organisation > DNA replication > elongation > single-stranded-DNA binding RPA complex > component RPA3 (2):
- CAN.G128.111
- CAN.G397.61
